L-serine biosynthesis in Brenneria roseae subsp. americana

Class: Amino-acid biosynthesis. Proteins placed by automatic annotation (unreviewed entries).

Sub-pathway: L-serine from 3-phospho-D-glycerate
Step 1 of 3: phosphoglycerate dehydrogenase (EC 1.1.1.95); 2-oxoglutarate reductase (EC 1.1.1.399). Genes: B4923_00495 (A0A2U1U1X3)
  (2R)-3-phosphoglycerate + NAD(+) = 3-phosphooxypyruvate + NADH + H(+) [RHEA:12641]
  (R)-2-hydroxyglutarate + NAD(+) = 2-oxoglutarate + NADH + H(+) [RHEA:49612]
Step 2 of 3: phosphoserine transaminase (EC 2.6.1.52). Genes: serC (B4923_16895, A0A2U1TM27)
  O-phospho-L-serine + 2-oxoglutarate = 3-phosphooxypyruvate + L-glutamate [RHEA:14329]
  4-(phosphooxy)-L-threonine + 2-oxoglutarate = (R)-3-hydroxy-2-oxo-4-phosphooxybutanoate + L-glutamate [RHEA:16573]
Step 3 of 3: phosphoserine phosphatase (EC 3.1.3.3). Genes: serB (B4923_08450, A0A2U1TV82)
  O-phospho-D-serine + H2O = D-serine + phosphate [RHEA:24873]
  O-phospho-L-serine + H2O = L-serine + phosphate [RHEA:21208]
